Secondary metabolism > terpenoids > terpene biosynthesis > mono-/sesquiterpene-/diterpene synthase
Ananas comosus, MapMan bin assignment (PLAZA 5.0)

Identifier: 9.1.4.2
Parent bin: Secondary metabolism > terpenoids > terpene biosynthesis

Genes assigned to this bin (9):
- Aco000223
- Aco028174
- Aco004595
- Aco019525
- Aco018928
- LOC109712270 (terpene synthase 10-like)
- Aco019527
- Aco000222
- Aco018929
